# RNA polymerase - Polynucleobacter sp. SHI2
KEGG pathway poly03020
Organism: Polynucleobacter sp. SHI2 (Prokaryotes > Bacteria > Betaproteobacteria > Polynucleobacter)
Projected from a reference pathway through KEGG orthologs, so not all of it need apply to this organism.
Class: Genetic Information Processing > Transcription

[Genes]
rpoA (PSHI2_00790): (GenBank) DNA-directed RNA polymerase subunit alpha [K03040; EC 2.7.7.6]
rpoB (PSHI2_00470): (GenBank) DNA-directed RNA polymerase subunit beta [K03043; EC 2.7.7.6]
rpoC (PSHI2_00480): (GenBank) DNA-directed RNA polymerase subunit beta' [K03046; EC 2.7.7.6]
rpoZ (PSHI2_16500): (GenBank) DNA-directed RNA polymerase subunit omega [K03060; EC 2.7.7.6]
